GDP-mannose biosynthesis in Globisporangium ultimum
Subsystem of 16bestgem Pythium ultimum, a genome-scale metabolic model of Globisporangium ultimum. It holds 4 reactions and 8 genes.

1. GTP:alpha-D-mannose-1-phosphate guanylyltransferase
   H+ + α-D-mannose 1-phosphate + GTP -> GDP-α-D-mannose + diphosphate  (cytosol)
   Genes: (PYU1_T003304) or (PYU1_T009247)

2. beta-D-Glucose 6-phosphate ketol-isomerase
   α-D-glucose 6-phosphate <-> β-D-fructofuranose 6-phosphate  (cytosol)
   Genes: (PYU1_T005904) or (PYU1_T002703) or (PYU1_T011618)

3. D-mannose-6-phosphate aldose-ketose-isomerase
   D-mannopyranose 6-phosphate <-> β-D-fructofuranose 6-phosphate  (cytosol)
   Genes: (PYU1_T013186) or (PYU1_T010572) or (PYU1_T011618)

4. D-Mannose 6-phosphate 1,6-phosphomutase
   α-D-mannose 1-phosphate <-> D-mannopyranose 6-phosphate  (cytosol)
   Genes: PYU1_T012514